Coenzyme metabolism > NAD/NADP biosynthesis > de-novo pathway > quinolinate synthase
Eucalyptus grandis, MapMan bin assignment (PLAZA 5.0)

Identifier: 7.9.1.2
Parent bin: Coenzyme metabolism > NAD/NADP biosynthesis > de-novo pathway

Genes assigned to this bin (1):
- LOC104426219 (quinolinate synthase, chloroplastic)
